Organism: Methanocorpusculum labreanum Z, genome GCF_000015765.1 (Euryarchaeota); 8 of 8 orthologous groups of one pathway present.

- NtpA, Archaeal/vacuolar-type H+-ATPase catalytic subunit A/Vma1 (COG1155; EC 7.1.2.2): MLAB_RS06455 (WP_011833594.1, 581 aa)
  ATP + H2O + 4 H(+)(in) = ADP + phosphate + 5 H(+)(out)
- NtpB, Archaeal/vacuolar-type H+-ATPase subunit B/Vma2 (COG1156; EC 7.1.2.2): MLAB_RS06460 (WP_011833595.1, 458 aa)
  ATP + H2O + 4 H(+)(in) = ADP + phosphate + 5 H(+)(out)
- NtpI, Archaeal/vacuolar-type H+-ATPase subunit I/STV1 (COG1269; EC 7.1.2.2): MLAB_RS06430 (WP_011833589.1, 661 aa)
  ATP + H2O + 4 H(+)(in) = ADP + phosphate + 5 H(+)(out)
- NtpE, Archaeal/vacuolar-type H+-ATPase subunit E/Vma4 (COG1390; EC 7.1.2.2): MLAB_RS06440 (WP_011833591.1, 192 aa)
  ATP + H2O + 4 H(+)(in) = ADP + phosphate + 5 H(+)(out)
- NtpD, Archaeal/vacuolar-type H+-ATPase subunit D/Vma8 (COG1394; EC 7.1.2.2): MLAB_RS06465 (WP_011833596.1, 220 aa)
  ATP + H2O + 4 H(+)(in) = ADP + phosphate + 5 H(+)(out)
- NtpF, Archaeal/vacuolar-type H+-ATPase subunit F/Vma7 (COG1436; EC 7.1.2.2): MLAB_RS06450 (WP_011833593.1, 100 aa)
  ATP + H2O + 4 H(+)(in) = ADP + phosphate + 5 H(+)(out)
- NtpC, Archaeal/vacuolar-type H+-ATPase subunit C/Vma6 (COG1527; EC 7.1.2.2): MLAB_RS06445 (WP_011833592.1, 352 aa)
  ATP + H2O + 4 H(+)(in) = ADP + phosphate + 5 H(+)(out)
- NtpH, Archaeal/vacuolar-type H+-ATPase subunit H (COG2811; EC 7.1.2.2): MLAB_RS06425 (WP_011833588.1, 109 aa)
  ATP + H2O + 4 H(+)(in) = ADP + phosphate + 5 H(+)(out)

Pathway or system: A/V-type ATP synthase.
